EMBL GEMs Weissella minor DSM 20014: Inorganic Ion Transport and Metabolism
Organism: Weissella minor DSM 20014
20 reactions and 5 genes.
The model file names no subsystems; reactions are grouped by the subsystem or pathway that their identifiers have in BiGG, VMH, KEGG or MetaCyc, so a group may be only a fragment of its pathway.

1. Iron (II) transport via ABC system (periplasm) (FE2abcpp)
   ATP [cytosol] + H2O [cytosol] + Fe2+ [periplasm] => ADP [cytosol] + Fe2+ [cytosol] + H+ [cytosol] + Phosphate [cytosol]
   Genes: WP_057788810.1

2. Fe-enterobactin transport via ABC system (periplasm) (FEENTERabcpp), EC 3.6.3.34
   ATP [cytosol] + H2O [cytosol] + Fe-enterobactin [periplasm] => ADP [cytosol] + Fe-enterobactin [cytosol] + H+ [cytosol] + Phosphate [cytosol]

3. Fe-enterobactin reduction (Fe(III)-unloading) (FEENTERR1)
   FADH2 + 2 Fe-enterobactin => 2 Enterochelin + FAD + 2 Fe2+ + 2 H+  (cytosol)

4. Enterochelin transport (secretion periplasm) (FEENTERtex)
   Enterochelin [periplasm] + H+ [periplasm] => H+ [cytosol] + Enterochelin [extracellular space]

5. Potassium transport out via proton antiport (periplasm) (Kt3pp)
   Potassium [cytosol] + H+ [periplasm] => H+ [cytosol] + Potassium [periplasm]
   Genes: WP_057788218.1

6. Magnesium (Mg+2) transport in/out via proton antiport (periplasm) (MG2t3_2pp)
   2 H+ [cytosol] + Magnesium [periplasm] <=> Magnesium [cytosol] + 2 H+ [periplasm]

7. Magnesium (Mg+2) ABC transporter (ubtake, periplasm) (MG2uabcpp), EC 3.6.3.2
   ATP [cytosol] + H2O [cytosol] + Magnesium [periplasm] => ADP [cytosol] + H+ [cytosol] + Magnesium [cytosol] + Phosphate [cytosol]
   Genes: WP_057787705.1

8. Sodium transport out via proton antiport (cytoplasm to periplasm) (NAt3pp)
   Sodium [cytosol] + H+ [periplasm] => H+ [cytosol] + Sodium [periplasm]
   Genes: WP_057788218.1

9. Ammonia reversible transport (periplasm) (NH4tpp)
   Ammonium [periplasm] <=> Ammonium [cytosol]
   Genes: none (spontaneous)

10. Salmochelin S4 Fe III transport via ABC system periplasm (SALCHS4FEabcpp)
   ATP [cytosol] + H2O [cytosol] + Salmochelin-S4-Fe-III [periplasm] => ADP [cytosol] + H+ [cytosol] + Phosphate [cytosol] + Salmochelin-S4-Fe-III [cytosol]

11. Salmochelin S4 Fe III reduction Fe III unloading (SALCHS4FER1)
   FADH2 + 2 Salmochelin-S4-Fe-III => FAD + 2 Fe2+ + 2 H+ + 2 Salmochelin-S4  (cytosol)

12. Salmochelin S4 transport secretion periplasm (SALCHS4tex)
   H+ [periplasm] + Salmochelin-S4 [periplasm] => H+ [cytosol] + Salmochelin-S4 [extracellular space]

13. Cadmium (Cd+2) ABC transporter (periplasm) (CD2abcpp), EC 3.6.3.46
   ATP [cytosol] + Cadmium [cytosol] + H2O [cytosol] => ADP [cytosol] + H+ [cytosol] + Phosphate [cytosol] + Cadmium [periplasm]
   Genes: WP_057788290.1

14. Cadmium (+2) transport in via permease (no H+) (CD2tpp)
   Cadmium [periplasm] => Cadmium [cytosol]

15. Cobalt (Co+2) ABC transporter (periplasm) (COBALT2abcpp)
   ATP [cytosol] + Co2+ [cytosol] + H2O [cytosol] => ADP [cytosol] + H+ [cytosol] + Phosphate [cytosol] + Co2+ [periplasm]
   Genes: WP_057788290.1

16. Cobalt transport in via permease (no H+) (COBALT2tpp)
   Co2+ [periplasm] => Co2+ [cytosol]

17. Nickle (Ni+2) ABC transporter (periplasm) (NI2abcpp), EC 3.6.3.24
   ATP [cytosol] + H2O [cytosol] + Nickel [cytosol] => ADP [cytosol] + H+ [cytosol] + Phosphate [cytosol] + Nickel [periplasm]
   Genes: WP_057788290.1

18. Nickel (+2) transport in via permease (no H+) (NI2tpp)
   Nickel [periplasm] => Nickel [cytosol]

19. Zinc (Zn+2) ABC transporter, efflux (periplasm) (ZN2abcpp), EC 3.6.3.5
   ATP [cytosol] + H2O [cytosol] + Zinc [cytosol] => ADP [cytosol] + H+ [cytosol] + Phosphate [cytosol] + Zinc [periplasm]
   Genes: WP_057788290.1 or WP_057789117.1

20. Zinc transport in via permease (no H+) (ZN2tpp)
   Zinc [periplasm] => Zinc [cytosol]

Genes: WP_057788290.1, WP_057788810.1, WP_057788218.1, WP_057787705.1, WP_057789117.1